Oxidative phosphorylation in Trinickia dabaoshanensis

Class: Energy metabolism. Proteins placed by automatic annotation (unreviewed entries).

Member: cytochrome-c oxidase (EC 7.1.1.9). Genes: ctaD (C0Z18_27900, A0A2N7VDS3), ctaD (C0Z18_08975, A0A2N7VVW7)
  4 Fe(II)-[cytochrome c] + O2 + 8 H(+)(in) = 4 Fe(III)-[cytochrome c] + 2 H2O + 4 H(+)(out) [RHEA:11436]
